One subsystem of AGORA2 Eggerthella lenta DSM 11863, a genome-scale metabolic model of Eggerthella lenta DSM 11863, version 2.01: 7 reactions and 56 genes.

1. 2-Hydroxy-3-oxoadipate glyoxylate-lyase (carboxylating)
   2-Hydroxy-3-oxoadipate + CO2 <-> 2-Oxoglutarate + glyoxylate + H+  (cytosol)
   Genes: Eggerthella_lenta_DSM11863.CDS.2062_CDS or Eggerthella_lenta_DSM11863.CDS.2062

2. Glyoxylate Oxidase
   glyoxylate + H2O + NAD+ -> 2 H+ + NADH + oxalate(2-)  (cytosol)
   Genes: Eggerthella_lenta_DSM11863.CDS.3034_CDS or Eggerthella_lenta_DSM11863.CDS.3034

3. Formate Dehydrogenase, EC 1.2.1.2
   Formate + NAD+ -> CO2 + NADH  (cytosol)
   Genes: (Eggerthella_lenta_DSM11863.CDS.331_CDS or Eggerthella_lenta_DSM11863.CDS.330_CDS or Eggerthella_lenta_DSM11863.CDS.331 or Eggerthella_lenta_DSM11863.CDS.330) or (Eggerthella_lenta_DSM11863.CDS.238 or Eggerthella_lenta_DSM11863.CDS.238_CDS) or (Eggerthella_lenta_DSM11863.CDS.2601_CDS or Eggerthella_lenta_DSM11863.CDS.1647 or Eggerthella_lenta_DSM11863.CDS.576 or Eggerthella_lenta_DSM11863.CDS.2601 or Eggerthella_lenta_DSM11863.CDS.2607_CDS or Eggerthella_lenta_DSM11863.CDS.3169 or Eggerthella_lenta_DSM11863.CDS.436_CDS or Eggerthella_lenta_DSM11863.CDS.2612 or Eggerthella_lenta_DSM11863.CDS.3169_CDS or Eggerthella_lenta_DSM11863.CDS.721_CDS or Eggerthella_lenta_DSM11863.CDS.1367 or Eggerthella_lenta_DSM11863.CDS.1367_CDS or Eggerthella_lenta_DSM11863.CDS.563_CDS or Eggerthella_lenta_DSM11863.CDS.2607 or Eggerthella_lenta_DSM11863.CDS.1647_CDS or Eggerthella_lenta_DSM11863.CDS.1721_CDS or Eggerthella_lenta_DSM11863.CDS.1349_CDS or Eggerthella_lenta_DSM11863.CDS.1965_CDS or Eggerthella_lenta_DSM11863.CDS.563 or Eggerthella_lenta_DSM11863.CDS.2594 or Eggerthella_lenta_DSM11863.CDS.576_CDS or Eggerthella_lenta_DSM11863.CDS.2594_CDS or Eggerthella_lenta_DSM11863.CDS.721 or Eggerthella_lenta_DSM11863.CDS.2570_CDS or Eggerthella_lenta_DSM11863.CDS.1965 or Eggerthella_lenta_DSM11863.CDS.436 or Eggerthella_lenta_DSM11863.CDS.1721 or Eggerthella_lenta_DSM11863.CDS.1349 or Eggerthella_lenta_DSM11863.CDS.2612_CDS or Eggerthella_lenta_DSM11863.CDS.1990_CDS or Eggerthella_lenta_DSM11863.CDS.1990 or Eggerthella_lenta_DSM11863.CDS.2570) or (Eggerthella_lenta_DSM11863.CDS.335 or Eggerthella_lenta_DSM11863.CDS.335_CDS or Eggerthella_lenta_DSM11863.CDS.756 or Eggerthella_lenta_DSM11863.CDS.756_CDS)

4. Glycoaldehyde:CO2 ligase, EC 4.1.1.40
   CO2 + glycolaldehyde -> H+ + 3-hydroxypyruvate  (cytosol)
   Genes: Eggerthella_lenta_DSM11863.CDS.3153_CDS or Eggerthella_lenta_DSM11863.CDS.843_CDS or Eggerthella_lenta_DSM11863.CDS.843 or Eggerthella_lenta_DSM11863.CDS.3153

5. Glycerate Kinase, EC 2.7.1.165, 2.7.1.31
   ATP + D-glycerate -> D-Glycerate 2-phosphate + ADP + H+  (cytosol)
   Genes: Eggerthella_lenta_DSM11863.CDS.2042 or Eggerthella_lenta_DSM11863.CDS.2042_CDS

6. Phosphoglycolate Phosphatase, EC 3.1.3.18
   2-phosphonatoglycolate(3-) + H2O -> glycolate + phosphate  (cytosol)
   Genes: Eggerthella_lenta_DSM11863.CDS.2030 or Eggerthella_lenta_DSM11863.CDS.2030_CDS

7. L(+)-tartrate dehydratase, EC 4.2.1.32
   L-tartrate -> H2O + Oxaloacetate  (cytosol)
   Genes: Eggerthella_lenta_DSM11863.CDS.2786 or Eggerthella_lenta_DSM11863.CDS.2786_CDS

Genes: Eggerthella_lenta_DSM11863.CDS.2062_CDS, Eggerthella_lenta_DSM11863.CDS.2062, Eggerthella_lenta_DSM11863.CDS.331_CDS, Eggerthella_lenta_DSM11863.CDS.330_CDS, Eggerthella_lenta_DSM11863.CDS.331, Eggerthella_lenta_DSM11863.CDS.330, Eggerthella_lenta_DSM11863.CDS.238, Eggerthella_lenta_DSM11863.CDS.238_CDS, Eggerthella_lenta_DSM11863.CDS.2601_CDS, Eggerthella_lenta_DSM11863.CDS.1647, Eggerthella_lenta_DSM11863.CDS.576, Eggerthella_lenta_DSM11863.CDS.2601, Eggerthella_lenta_DSM11863.CDS.2607_CDS, Eggerthella_lenta_DSM11863.CDS.3169, Eggerthella_lenta_DSM11863.CDS.436_CDS, Eggerthella_lenta_DSM11863.CDS.2612, Eggerthella_lenta_DSM11863.CDS.3169_CDS, Eggerthella_lenta_DSM11863.CDS.721_CDS, Eggerthella_lenta_DSM11863.CDS.1367, Eggerthella_lenta_DSM11863.CDS.1367_CDS, Eggerthella_lenta_DSM11863.CDS.563_CDS, Eggerthella_lenta_DSM11863.CDS.2607, Eggerthella_lenta_DSM11863.CDS.1647_CDS, Eggerthella_lenta_DSM11863.CDS.1721_CDS, Eggerthella_lenta_DSM11863.CDS.1349_CDS, Eggerthella_lenta_DSM11863.CDS.1965_CDS, Eggerthella_lenta_DSM11863.CDS.563, Eggerthella_lenta_DSM11863.CDS.2594, Eggerthella_lenta_DSM11863.CDS.576_CDS, Eggerthella_lenta_DSM11863.CDS.2594_CDS, Eggerthella_lenta_DSM11863.CDS.721, Eggerthella_lenta_DSM11863.CDS.2570_CDS, Eggerthella_lenta_DSM11863.CDS.1965, Eggerthella_lenta_DSM11863.CDS.436, Eggerthella_lenta_DSM11863.CDS.1721, Eggerthella_lenta_DSM11863.CDS.1349, Eggerthella_lenta_DSM11863.CDS.2612_CDS, Eggerthella_lenta_DSM11863.CDS.1990_CDS, Eggerthella_lenta_DSM11863.CDS.1990, Eggerthella_lenta_DSM11863.CDS.2570, Eggerthella_lenta_DSM11863.CDS.335, Eggerthella_lenta_DSM11863.CDS.335_CDS, Eggerthella_lenta_DSM11863.CDS.756, Eggerthella_lenta_DSM11863.CDS.756_CDS, Eggerthella_lenta_DSM11863.CDS.3153_CDS, Eggerthella_lenta_DSM11863.CDS.843_CDS, Eggerthella_lenta_DSM11863.CDS.843, Eggerthella_lenta_DSM11863.CDS.3153, Eggerthella_lenta_DSM11863.CDS.3034_CDS, Eggerthella_lenta_DSM11863.CDS.3034, Eggerthella_lenta_DSM11863.CDS.2042, Eggerthella_lenta_DSM11863.CDS.2042_CDS, Eggerthella_lenta_DSM11863.CDS.2030, Eggerthella_lenta_DSM11863.CDS.2030_CDS, Eggerthella_lenta_DSM11863.CDS.2786, Eggerthella_lenta_DSM11863.CDS.2786_CDS

Subsystem: Glyoxylate and dicarboxylate metabolism